Organism: Arabidopsis thaliana
Source: MapMan bin assignment (PLAZA 5.0)

Monofunctional enoyl-CoA hydratase (1):
- ECH2 (enoyl-CoA hydratase 2)

Monofunctionial hydroxyacyl-CoA dehydrogenase (1):
IBR3

MapMan bin: Lipid metabolism > lipid degradation > fatty acid degradation > alternative beta-oxidation
Identifier: 5.7.3.3
Parent bin: Lipid metabolism > lipid degradation > fatty acid degradation
Child terms with annotated genes: Lipid metabolism > lipid degradation > fatty acid degradation > alternative beta-oxidation > monofunctional enoyl-CoA hydratase (1); Lipid metabolism > lipid degradation > fatty acid degradation > alternative beta-oxidation > monofunctionial hydroxyacyl-CoA dehydrogenase (1)
